MapMan bin: Carbohydrate metabolism > starch metabolism > biosynthesis > starch synthase activities
Species: Petunia axillaris
Database: MapMan bin assignment (PLAZA 5.0)
Identifier: 3.2.2.4
Parent bin: Carbohydrate metabolism > starch metabolism > biosynthesis
Child terms with annotated genes: Carbohydrate metabolism > starch metabolism > biosynthesis > starch synthase activities > starch synthase (SSI) (1); Carbohydrate metabolism > starch metabolism > biosynthesis > starch synthase activities > starch synthase (SSII) (1); Carbohydrate metabolism > starch metabolism > biosynthesis > starch synthase activities > starch synthase (SSIII) (1); Carbohydrate metabolism > starch metabolism > biosynthesis > starch synthase activities > starch synthase (SSIV) (1); Carbohydrate metabolism > starch metabolism > biosynthesis > starch synthase activities > granule-bound starch (amylose) synthase (1); Carbohydrate metabolism > starch metabolism > biosynthesis > starch synthase activities > amylose biosynthesis regulatory scaffold protein (1)

Carbohydrate metabolism > starch metabolism > biosynthesis > starch synthase activities > starch synthase (SSI) (1):
Peaxi162Scf00740g00124

Carbohydrate metabolism > starch metabolism > biosynthesis > starch synthase activities > starch synthase (SSII) (1):
Peaxi162Scf00129g00129

Carbohydrate metabolism > starch metabolism > biosynthesis > starch synthase activities > starch synthase (SSIII) (1):
Peaxi162Scf01102g00005

Carbohydrate metabolism > starch metabolism > biosynthesis > starch synthase activities > starch synthase (SSIV) (1):
Peaxi162Scf00291g00310

Carbohydrate metabolism > starch metabolism > biosynthesis > starch synthase activities > granule-bound starch (amylose) synthase (1):
Peaxi162Scf00074g00132

Carbohydrate metabolism > starch metabolism > biosynthesis > starch synthase activities > amylose biosynthesis regulatory scaffold protein (1):
Peaxi162Scf01159g00228
